indole-3-acetate biosynthesis I

Organism: Chlamydomonas reinhardtii
Source: ChlamyCyc 9.0 (computationally predicted pathway/genome database)

Identifier: PWYDQC-4
Synonyms: auxin biosynthesis; IPA auxin biosynthesis; IAA biosynthesis I; indole-3-acetic acid biosynthesis I
Pathway class: Auxin Biosynthesis
Evidence: computational

Summary:
The phytohormone family of auxins regulates many plant biological processes including cell division, elongation, differentiation, root initiation, tropic responses, flowering, fruit ripening, and senescence [PMID 15749753]. Indole-3-acetic acid (IAA) is the most abundant natural plant auxin.

This is the main tryptophan-dependent pathway for auxin biosynthesis in Arabidopsis thaliana and most likely other plants as well [PMID 22025724, 22155950]. Prior to the work of [PMID 22025724], each of the 2 reactions in this pathway were believed to participate in separate tryptophan-dependent pathways for auxin synthesis, one involving (indol-3-yl)pyruvate (IPA) and one involving a tryptamine intermediate (see indole-3-acetate biosynthesis II for a diagram that integrates the various pathways that have been suggested for IAA biosynthesis). However, it has now been shown that both enzymes participate in a simple pathway that generates (indol-3-yl)acetate from L-tryptophan in two steps [PMID 22025724]. 

Studies of Arabidopsis mutants indicate that (indol-3-yl)acetaldehyde, previously considered an intermediate in the conversion of IPA to IAA, is not formed [PMID 22025724]. The pathway has been confirmed in several ways, including expression of the Arabidopsis AT4G13260 protein in E coli [PMID 22025724].

Mutations in the orthologous maize genes GDQC-114715 and GDQC-111218 greatly reduce auxin levels and have severe phenotypes, indicating that this pathway is important in maize as well [PMID 18799737, 21335375]. Double GDQC-114715/GDQC-111218 mutants have the same reduction in auxin levels as the GDQC-111218 single mutant, supporting the conclusion that these genes function in the same pathway [PMID 21335375].

Steps:
1. L-tryptophan + pyruvate <=> L-alanine + (indol-3-yl)pyruvate (EC 2.6.1.99; RXN-10139)
   enzyme: tryptophan—pyruvate aminotransferase, encoded by Cre01.g051800; evidence: computational
2. (indol-3-yl)pyruvate + NADPH + oxygen + H+ => (indol-3-yl)acetate + CO2 + NADP+ + H2O (EC 1.14.13.168; RXNDQC-2)
   no enzyme is linked to this step in the database

Genes (1): Cre01.g051800
